L-valine biosynthesis in Methylotuvimicrobium buryatense

Class: Amino-acid biosynthesis. Proteins placed by automatic annotation (unreviewed entries).

Sub-pathway: L-valine from pyruvate
Step 1 of 4: acetolactate synthase (EC 2.2.1.6). Genes: ilvN (EQU24_04065, A0A4P9UJX6), EQU24_04060 (A0A4P9UT17)
  2 pyruvate + H(+) = (2S)-2-acetolactate + CO2 [RHEA:25249]
Step 2 of 4: ketol-acid reductoisomerase (NADP(+)) (EC 1.1.1.86); ketol-acid reductoisomerase [NAD(P)(+)] (EC 1.1.1.383). Genes: ilvC (EQU24_04070, A0A4P9ULV9)
  (2R)-2,3-dihydroxy-3-methylbutanoate + NADP(+) = (2S)-2-acetolactate + NADPH + H(+) [RHEA:22068]
  (2R,3R)-2,3-dihydroxy-3-methylpentanoate + NADP(+) = (S)-2-ethyl-2-hydroxy-3-oxobutanoate + NADPH + H(+) [RHEA:13493]
Step 3 of 4: dihydroxy-acid dehydratase (EC 4.2.1.9). Genes: ilvD (EQU24_09430, A0A4P9UMN7)
  (2R)-2,3-dihydroxy-3-methylbutanoate = 3-methyl-2-oxobutanoate + H2O [RHEA:24809]
  (2R,3R)-2,3-dihydroxy-3-methylpentanoate = (S)-3-methyl-2-oxopentanoate + H2O [RHEA:27694]
Step 4 of 4: branched-chain-amino-acid transaminase (EC 2.6.1.42). Genes: ilvE (EQU24_07045, A0A4P9UQY2)
  L-isoleucine + 2-oxoglutarate = (S)-3-methyl-2-oxopentanoate + L-glutamate [RHEA:24801]
  L-leucine + 2-oxoglutarate = 4-methyl-2-oxopentanoate + L-glutamate [RHEA:18321]
  L-valine + 2-oxoglutarate = 3-methyl-2-oxobutanoate + L-glutamate [RHEA:24813]
